Pathway: Thiamine metabolism - Lacticaseibacillus huelsenbergensis
KEGG pathway lhn00730
Organism: Lacticaseibacillus huelsenbergensis (Prokaryotes > Bacteria > Bacilli > Lacticaseibacillus)
Projected from a reference pathway through KEGG orthologs, so not all of it need apply to this organism.
Only part of this genome's gene assignments is listed here.
Class: Metabolism > Metabolism of cofactors and vitamins

[Thiamine salvage pathway, HMP/HET => TMP (module M00899, complete in this genome)]
Step 1: 5-(2-Hydroxyethyl)-4-methylthiazole => 4-Methyl-5-(2-phosphooxyethyl)thiazole. Reaction R04448.
Step 2: New starting compound: 4-Amino-5-hydroxymethyl-2-methylpyrimidine => 4-Amino-2-methyl-5-(phosphooxymethyl)pyrimidine. ATP + 4-Amino-5-hydroxymethyl-2-methylpyrimidine <=> ADP + 4-Amino-2-methyl-5-(phosphooxymethyl)pyrimidine (R03471, EC 2.7.1.49). Catalysed by hydroxymethylpyrimidine/phosphomethylpyrimidine kinase: thiD (LHUE1_001411), thiD (LHUE1_001766).
Step 3: 4-Amino-2-methyl-5-(phosphooxymethyl)pyrimidine => 4-Amino-5-hydroxymethyl-2-methylpyrimidine diphosphate. ATP + 4-Amino-2-methyl-5-(phosphooxymethyl)pyrimidine <=> ADP + 4-Amino-5-hydroxymethyl-2-methylpyrimidine diphosphate (R04509, EC 2.7.4.7). Catalysed by hydroxymethylpyrimidine/phosphomethylpyrimidine kinase: thiD.
Step 4: 4-Amino-5-hydroxymethyl-2-methylpyrimidine diphosphate + 4-Methyl-5-(2-phosphooxyethyl)thiazole => Thiamin monophosphate. 4-Amino-5-hydroxymethyl-2-methylpyrimidine diphosphate + 4-Methyl-5-(2-phosphooxyethyl)thiazole <=> Diphosphate + Thiamin monophosphate (R03223, EC 2.5.1.3). Catalysed by thiamine-phosphate pyrophosphorylase: thiE (LHUE1_001410).

[Further reactions]
  Adenylyl-[sulfur-carrier protein] => Thiocarboxy-[sulfur-carrier protein]. [Enzyme]-S-sulfanylcysteine + Adenylyl-[sulfur-carrier protein] + Reduced acceptor <=> AMP + Thiocarboxy-[sulfur-carrier protein] + [Enzyme]-cysteine + Acceptor (R07461, EC 2.8.1.4). Catalysed by tRNA uracil 4-sulfurtransferase: thiI (LHUE1_002321).
  4-Amino-5-hydroxymethyl-2-methylpyrimidine diphosphate + 2-(2-Carboxy-4-methylthiazol-5-yl)ethyl phosphate => Thiamin monophosphate. 4-Amino-5-hydroxymethyl-2-methylpyrimidine diphosphate + 2-(2-Carboxy-4-methylthiazol-5-yl)ethyl phosphate <=> Thiamin monophosphate + Diphosphate + CO2 (R10712, EC 2.5.1.3). Catalysed by thiamine-phosphate pyrophosphorylase: thiE.
  Thiamin monophosphate => Thiamine. Thiamin monophosphate + H2O <=> Thiamine + Orthophosphate (R02135, EC 3.1.3.100). Catalysed by ribosome biogenesis GTPase / thiamine phosphate phosphatase: rsgA (LHUE1_001699), rsgA (LHUE1_002658).
  Thiamin diphosphate => Thiamin monophosphate. Thiamin diphosphate + H2O <=> Thiamin monophosphate + Orthophosphate (R00615, EC 3.6.1.-). Catalysed by ribosome biogenesis GTPase / thiamine phosphate phosphatase: rsgA.
  Thiamine => 4-Amino-5-hydroxymethyl-2-methylpyrimidine + 5-(2-Hydroxyethyl)-4-methylthiazole. Thiamine + H2O <=> 4-Amino-5-hydroxymethyl-2-methylpyrimidine + 5-(2-Hydroxyethyl)-4-methylthiazole + H+ (R02133, EC 3.5.99.2). Catalysed by thiaminase (transcriptional activator TenA): tenA (LHUE1_001407).
  4-Amino-5-aminomethyl-2-methylpyrimidine => 4-Amino-5-hydroxymethyl-2-methylpyrimidine. 4-Amino-5-aminomethyl-2-methylpyrimidine + H2O <=> 4-Amino-5-hydroxymethyl-2-methylpyrimidine + Ammonia (R09993, EC 3.5.99.2). Catalysed by thiaminase (transcriptional activator TenA): tenA.

[Modules complete in this genome]
  Thiamine salvage pathway, HMP/HET => TMP (M00899)
